EMBL GEMs Flavobacterium akiainvivens IK 1: PHAs Metabolism
Organism: Flavobacterium akiainvivens IK 1
4 reactions.
The model file names no subsystems; reactions are grouped by the subsystem or pathway that their identifiers have in BiGG, VMH, KEGG or MetaCyc, so a group may be only a fragment of its pathway.

- (R)-3-Hydroxydecanoyl-[acyl-carrier protein] + Coenzyme A <=> Acyl carrier protein + (R)-Hydroxydecanoyl-CoA in the cytosol. 3 Hydroxyacyl ACPCoA Transacylase, no gene assigned.
- (R)-3-Hydroxyoctanoyl-[acyl-carrier protein] + Coenzyme A <=> Acyl carrier protein + (R)-Hydroxyoctanoyl-CoA in the cytosol. 3 Hydroxyacyl ACPCoA Transacylase, no gene assigned.
- 3-Oxooctanoyl-CoA + H+ + Nicotinamide adenine dinucleotide phosphate - reduced <=> Nicotinamide adenine dinucleotide phosphate + (R)-Hydroxyoctanoyl-CoA in the cytosol. 3R  3 Hydroxyacyl CoANADP oxidoreductase (EC 1.1.1.36), no gene assigned.
- 3-Oxodecanoyl-CoA + H+ + Nicotinamide adenine dinucleotide phosphate - reduced <=> Nicotinamide adenine dinucleotide phosphate + (R)-Hydroxydecanoyl-CoA in the cytosol. 3R  3 Hydroxyacyl CoANADP oxidoreductase (EC 1.1.1.36), no gene assigned.